Glutamine biosynthesis in Coprococcus comes FDAARGOS 1339

Genome GCF_016904155.1 (Clostridia); 6 of 6 orthologous groups present.

- GdhA, Glutamate dehydrogenase (COG0334; EC 1.4.1.2;EC 1.4.1.4): I6K69_RS04285 (WP_008374749.1, 444 aa)
  L-glutamate + NAD(+) + H2O = 2-oxoglutarate + NH4(+) + NADH + H(+); L-glutamate + NADP(+) + H2O = 2-oxoglutarate + NH4(+) + NADPH + H(+)
- GlnA, Glutamine synthetase (COG0174; EC 6.3.1.2): I6K69_RS05620 (WP_044998552.1, 443 aa)
  L-glutamate + NH4(+) + ATP = L-glutamine + ADP + phosphate + H(+)
- GltB1, Glutamate synthase domain 1 (COG0067; EC 1.4.1.13): I6K69_RS03450 (WP_008375087.1, 1511 aa)
  2 L-glutamate + NADP(+) = L-glutamine + 2-oxoglutarate + NADPH + H(+)
- GltB2, Glutamate synthase domain 2 (COG0069; EC 1.4.1.13): I6K69_RS03450 (WP_008375087.1, 1511 aa)
  2 L-glutamate + NADP(+) = L-glutamine + 2-oxoglutarate + NADPH + H(+)
- GltB3, Glutamate synthase domain 3 (COG0070; EC 1.4.1.13): I6K69_RS03450 (WP_008375087.1, 1511 aa)
  2 L-glutamate + NADP(+) = L-glutamine + 2-oxoglutarate + NADPH + H(+)
- GltD, NADPH-dependent glutamate synthase small chain (COG0493; EC 1.4.1.13): I6K69_RS00815 (WP_022219900.1, 461 aa), I6K69_RS03445 (WP_022219958.1, 499 aa), I6K69_RS07365 (WP_008373640.1, 610 aa)
  2 L-glutamate + NADP(+) = L-glutamine + 2-oxoglutarate + NADPH + H(+)
